Amino sugar and nucleotide sugar metabolism - Tetraodon nigroviridis (spotted green pufferfish)
KEGG pathway tng00520
Organism: Tetraodon nigroviridis (spotted green pufferfish) (Eukaryotes > Animals > Fishes > other Teleostei)
The steps and any description are KEGG's general ones. This genome's genes are matched to them by orthology.
Only part of this genome's gene assignments is listed here.
Class: Metabolism > Glycan biosynthesis and metabolism

UDP-GlcNAc biosynthesis, eukaryotes, Fru-6P => UDP-GlcNAc (module M00892, complete in this genome):
Step 1: D-Fructose 6-phosphate => D-Glucosamine 6-phosphate. L-Glutamine + D-Fructose 6-phosphate <=> L-Glutamate + D-Glucosamine 6-phosphate (R00768, EC 2.6.1.16). Catalysed by glutamine---fructose-6-phosphate transaminase (isomerizing): GSTEN00004293G001, GSTEN00012901G001, GSTEN00019880G001.
Step 2: D-Glucosamine 6-phosphate => N-Acetyl-D-glucosamine 6-phosphate. Acetyl-CoA + D-Glucosamine 6-phosphate <=> CoA + N-Acetyl-D-glucosamine 6-phosphate (R02058, EC 2.3.1.4). Catalysed by glucosamine-phosphate N-acetyltransferase: GSTEN00021430G001.
Step 3: N-Acetyl-D-glucosamine 6-phosphate <=> N-Acetyl-alpha-D-glucosamine 1-phosphate (R08193, EC 5.4.2.3). Catalysed by phosphoacetylglucosamine mutase: GSTEN00020661G001.
Step 4: N-Acetyl-alpha-D-glucosamine 1-phosphate => UDP-N-acetyl-alpha-D-glucosamine. UTP + N-Acetyl-alpha-D-glucosamine 1-phosphate <=> Diphosphate + UDP-N-acetyl-alpha-D-glucosamine (R00416, EC 2.7.7.23). Catalysed by UDP-N-acetylglucosamine/UDP-N-acetylgalactosamine diphosphorylase: GSTEN00004513G001, GSTEN00024684G001.

UDP-Glc biosynthesis, Glc => UDP-Glc (module M00549, complete in this genome):
Step 1: alpha-D-Glucose => alpha-D-Glucose 6-phosphate. ATP + alpha-D-Glucose <=> ADP + alpha-D-Glucose 6-phosphate (R01786, EC 2.7.1.1, 2.7.1.2). Catalysed by hexokinase: GSTEN00004899G001, GSTEN00025792G001, GSTEN00025793G001, GSTEN00031116G001; glucokinase: GSTEN00029591G001.
Step 2: alpha-D-Glucose 6-phosphate <=> D-Glucose 1-phosphate. D-Glucose 1-phosphate <=> alpha-D-Glucose 6-phosphate (R00959, EC 5.4.2.2). Catalysed by phosphoglucomutase: GSTEN00015017G001, GSTEN00033591G001; phosphoglucomutase / phosphopentomutase: GSTEN00010303G001.
Step 3: D-Glucose 1-phosphate <=> UDP-glucose. UTP + D-Glucose 1-phosphate <=> Diphosphate + UDP-glucose (R00289, EC 2.7.7.9). Catalysed by UTP--glucose-1-phosphate uridylyltransferase: GSTEN00003839G001, GSTEN00018702G001, GSTEN00018704G001.

UDP-Gal biosynthesis, Gal => UDP-Gal (module M00554, complete in this genome):
Step 1: alpha-D-Galactose => alpha-D-Galactose 1-phosphate. ATP + alpha-D-Galactose <=> ADP + alpha-D-Galactose 1-phosphate (R01092, EC 2.7.1.6). Catalysed by galactokinase: GSTEN00003856G001.
Step 2: alpha-D-Galactose 1-phosphate <=> UDP-alpha-D-galactose. UDP-glucose + alpha-D-Galactose 1-phosphate <=> D-Glucose 1-phosphate + UDP-alpha-D-galactose (R00955, EC 2.7.7.12). Catalysed by UDPglucose--hexose-1-phosphate uridylyltransferase: GSTEN00008246G001.

GDP-L-Fuc biosynthesis, L-Fuc => GDP-L-Fuc (module M01001, complete in this genome):
Step 1: L-Fucose => L-Fucose 1-phosphate. ATP + L-Fucose <=> ADP + L-Fucose 1-phosphate (R03161, EC 2.7.1.52). Catalysed by fucokinase: GSTEN00003752G001.
Step 2: L-Fucose 1-phosphate <=> GDP-L-fucose. GTP + L-Fucose 1-phosphate <=> Diphosphate + GDP-L-fucose (R01951, EC 2.7.7.30). Catalysed by fucose-1-phosphate guanylyltransferase: GSTEN00020215G001.

UDP-Xyl/L-Ara biosynthesis, UDP-Glc => UDP-Xyl => UDP-L-Ala (module M00997, partly present):
Step 1: UDP-glucose => UDP-glucuronate. UDP-glucose + H2O + 2 NAD+ <=> UDP-glucuronate + 2 NADH + 2 H+ (R00286, EC 1.1.1.22). Catalysed by UDPglucose 6-dehydrogenase: GSTEN00010193G001.
Step 2: UDP-glucuronate => UDP-D-xylose. UDP-glucuronate <=> UDP-D-xylose + CO2 (R01384, EC 4.1.1.35). Catalysed by UDP-glucuronate decarboxylase: GSTEN00025956G001.
Step 3: UDP-D-xylose <=> UDP-L-arabinose. Reaction R01473.

GDP-Man biosynthesis, Man => GDP-Man (module M01015, partly present):
Step 1: D-Mannose => D-Mannose 6-phosphate. ATP + D-Mannose <=> ADP + D-Mannose 6-phosphate (R01326, EC 2.7.1.1). Catalysed by hexokinase: GSTEN00004899G001, GSTEN00025792G001, GSTEN00025793G001, GSTEN00031116G001.
Step 2: D-Mannose 6-phosphate <=> D-Mannose 1-phosphate. Reaction R01818.
Step 3: D-Mannose 1-phosphate <=> GDP-mannose. GTP + D-Mannose 1-phosphate <=> Diphosphate + GDP-mannose (R00885, EC 2.7.7.13). Catalysed by mannose-1-phosphate guanylyltransferase: GSTEN00001347G001, GSTEN00020764G001, GSTEN00032478G001.

Further reactions:
* N-Acetyl-alpha-D-galactosamine 1-phosphate <=> UDP-N-acetyl-D-galactosamine. UTP + N-Acetyl-alpha-D-galactosamine 1-phosphate <=> Diphosphate + UDP-N-acetyl-D-galactosamine (R10183, EC 2.7.7.83). Catalysed by UDP-N-acetylglucosamine/UDP-N-acetylgalactosamine diphosphorylase: GSTEN00004513G001, GSTEN00024684G001.
* N-Acetyl-D-glucosamine => N-Acetyl-D-glucosamine 6-phosphate. ATP + N-Acetyl-D-glucosamine <=> ADP + N-Acetyl-D-glucosamine 6-phosphate (R01201, EC 2.7.1.59). Catalysed by N-acetylglucosamine kinase: GSTEN00003428G001.
* D-Fructose 6-phosphate <=> D-Mannose 6-phosphate. D-Mannose 6-phosphate <=> D-Fructose 6-phosphate (R00772, EC 5.3.1.8). Catalysed by mannose-6-phosphate isomerase: GSTEN00019688G001.
* UDP-glucose <=> UDP-alpha-D-galactose (R00291, EC 5.1.3.2). Catalysed by UDP-glucose 4-epimerase: GSTEN00031357G001.
* D-Glucuronate => D-Glucuronate 1-phosphate. ATP + D-Glucuronate <=> ADP + D-Glucuronate 1-phosphate (R01476, EC 2.7.1.43). Catalysed by glucuronokinase: GSTEN00006748G001, GSTEN00026828G001.
* D-Glucosamine 6-phosphate => D-Fructose 6-phosphate. D-Glucosamine 6-phosphate + H2O <=> D-Fructose 6-phosphate + Ammonia (R00765, EC 3.5.99.6). Catalysed by glucosamine-6-phosphate deaminase: GSTEN00011336G001, GSTEN00017024G001.
* Chitin => N-Acetyl-D-glucosamine. Chitin + H2O <=> N-Acetyl-D-glucosamine + Chitin (R01206, EC 3.2.1.14). Catalysed by chitinase: GSTEN00011605G001, GSTEN00023605G001.
* N-Acetyl-D-glucosamine <=> N-Acetyl-D-mannosamine (R01207, EC 5.1.3.8). Catalysed by N-acylglucosamine 2-epimerase: GSTEN00005899G001.
* N-Acetyl-D-mannosamine => N-Acetyl-D-mannosamine 6-phosphate. ATP + N-Acetyl-D-mannosamine <=> ADP + N-Acetyl-D-mannosamine 6-phosphate (R02705, EC 2.7.1.60). Catalysed by bifunctional UDP-N-acetylglucosamine 2-epimerase / N-acetylmannosamine kinase: GSTEN00033530G001.
* N-Acetyl-D-glucosamine 6-phosphate => D-Glucosamine 6-phosphate. N-Acetyl-D-glucosamine 6-phosphate + H2O <=> D-Glucosamine 6-phosphate + Acetate (R02059, EC 3.5.1.25). Catalysed by N-acetylglucosamine-6-phosphate deacetylase: GSTEN00021311G001.
* D-Glucosamine => D-Glucosamine 6-phosphate. ATP + D-Glucosamine <=> ADP + D-Glucosamine 6-phosphate (R01961, EC 2.7.1.1). Catalysed by hexokinase: GSTEN00004899G001, GSTEN00025792G001, GSTEN00025793G001, GSTEN00031116G001.
* Chitin => Chitobiose. Chitin + H2O <=> Chitobiose + Chitin (R02334, EC 3.2.1.14). Catalysed by chitinase: GSTEN00011605G001, GSTEN00023605G001.
* Chitobiose => N-Acetyl-D-glucosamine. Chitobiose + H2O <=> 2 N-Acetyl-D-glucosamine (R00022, EC 3.2.1.52). Catalysed by hexosaminidase: GSTEN00025144G001.
* alpha-D-Glucose 6-phosphate <=> beta-D-Fructose 6-phosphate (R02740, EC 5.3.1.9). Catalysed by glucose-6-phosphate isomerase: GSTEN00019912G001, GSTEN00036911G001, GSTEN00038547G001.
* alpha-D-Glucose 6-phosphate <=> D-Fructose 6-phosphate (R13199, EC 5.3.1.9). Catalysed by glucose-6-phosphate isomerase: GSTEN00019912G001, GSTEN00036911G001, GSTEN00038547G001.
* D-Fructose => D-Fructose 6-phosphate. ATP + D-Fructose <=> ADP + D-Fructose 6-phosphate (R00760, EC 2.7.1.1). Catalysed by hexokinase: GSTEN00004899G001, GSTEN00025792G001, GSTEN00025793G001, GSTEN00031116G001.
* N-Acetyl-D-galactosamine => N-Acetyl-alpha-D-galactosamine 1-phosphate. N-Acetyl-D-galactosamine + ATP <=> N-Acetyl-alpha-D-galactosamine 1-phosphate + ADP (R08967, EC 2.7.1.157). Catalysed by N-acetylgalactosamine kinase: GSTEN00025596G001.

Modules complete in this genome:
* UDP-Glc biosynthesis, Glc => UDP-Glc (M00549)
* UDP-Gal biosynthesis, Gal => UDP-Gal (M00554)
* UDP-GlcNAc biosynthesis, eukaryotes, Fru-6P => UDP-GlcNAc (M00892)
* UDP-GlcNAc biosynthesis, GlcNAc => UDP-GlcNAc (M01003)
* GDP-L-Fuc biosynthesis, L-Fuc => GDP-L-Fuc (M01001)
